MapMan bin: Coenzyme metabolism > coenzyme A biosynthesis > pantothenate biosynthesis
Species: Solanum lycopersicum
Database: MapMan bin assignment (MapMan store resource 539)
Identifier: 7.4.1
Parent bin: Coenzyme metabolism > coenzyme A biosynthesis
Child terms with annotated genes: Coenzyme metabolism > coenzyme A biosynthesis > pantothenate biosynthesis > ketopantoate hydroxymethyltransferase (PanB) (1); Coenzyme metabolism > coenzyme A biosynthesis > pantothenate biosynthesis > pantoate:beta-alanine ligase (PanC) (1)

Coenzyme metabolism > coenzyme A biosynthesis > pantothenate biosynthesis > ketopantoate hydroxymethyltransferase (PanB) (1):
- LOC101263146 (3-methyl-2-oxobutanoate hydroxymethyltransferase 1, mitochondrial-like)

Coenzyme metabolism > coenzyme A biosynthesis > pantothenate biosynthesis > pantoate:beta-alanine ligase (PanC) (1):
LOC101260172
